UDP-N-acetyl-alpha-D-glucosamine biosynthesis in Mesorhizobium kowhaii

Class: Nucleotide-sugar biosynthesis. Proteins placed by automatic annotation (unreviewed entries).

Sub-pathway: UDP-N-acetyl-alpha-D-glucosamine from N-acetyl-alpha-D-glucosamine 1-phosphate
Step 1 of 1: UDP-N-acetylglucosamine diphosphorylase (EC 2.7.7.23); glucosamine-1-phosphate N-acetyltransferase (EC 2.3.1.157). Genes: glmU (B5V02_22840, A0A2W7BYZ2)
  N-acetyl-alpha-D-glucosamine 1-phosphate + UTP + H(+) = UDP-N-acetyl-alpha-D-glucosamine + diphosphate [RHEA:13509]
  alpha-D-glucosamine 1-phosphate + acetyl-CoA = N-acetyl-alpha-D-glucosamine 1-phosphate + CoA + H(+) [RHEA:13725]
